Organism: Oceanicoccus sagamiensis. Proteins placed by automatic annotation (unreviewed entries).

Member: acetate kinase (EC 2.7.2.1). Genes: ackA (BST96_09605, A0A1X9N9N5)
  acetate + ATP = acetyl phosphate + ADP [RHEA:11352]

Pathway: 1,2-propanediol degradation (polyol metabolism) in Oceanicoccus sagamiensis.
